A KEGG organism pathway
Organism: Abiotrophia defectiva (Prokaryotes > Bacteria > Bacilli > Abiotrophia)
Genes are placed on KEGG's reference pathway by orthology. The organism may not use every step.
Only part of this genome's gene assignments is listed here.

[Reactions]
- Phylloquinone => Phylloquinol. Phylloquinone + NADH + H+ <=> Phylloquinol + NAD+ (R03816, EC 1.6.5.2). Catalysed by NAD(P)H dehydrogenase (quinone): FOC79_07010.
- Menaquinone => Menaquinol. Menaquinone + H+ + NADH <=> Menaquinol + NAD+ (R02964, EC 1.6.5.2). Catalysed by NAD(P)H dehydrogenase (quinone): FOC79_07010.

Name of this pathway: Ubiquinone and other terpenoid-quinone biosynthesis - Abiotrophia defectiva
KEGG pathway adc00130
Class: Metabolism > Metabolism of cofactors and vitamins
